One subsystem of 138851.4 (emmamglass/ProbioticsAndWomensHealth), a genome-scale metabolic model of Treponema parvum: 5 reactions and 3 genes.
The model file names no subsystems; reactions are grouped by the subsystem or pathway that their identifiers have in BiGG, VMH, KEGG or MetaCyc, so a group may be only a fragment of its pathway.
Identifiers like btho:Btheta7330_01094 are KEGG genes, often of other species, which seem to stand in for this genome's matching genes.

1. Estrone 3-sulfate sulfohydrolase, EC 3.1.6.1, 3.1.6.2
   Estrone 3-sulfate + H2O => Estrone + Sulfate + H+  (cytosol)
   Genes: btho:Btheta7330_01094 or vir:X953_15095

2. Cortol:NAD+ oxidoreductase, EC 1.1.1.53
   Cortol + NAD <=> Urocortisol + NADH + H+  (cytosol)
   Genes: aza:AZKH_2309

3. Cortolone:NAD+ oxidoreductase, EC 1.1.1.53
   Cortolone + NAD <=> Urocortisone + NADH + H+  (cytosol)
   Genes: aza:AZKH_2309

4. 3Alpha,20Alpha,21-Trihydroxy-5Beta-Pregnane-11-One:Nad+ Oxidoreductase, EC 1.1.1.53
   3alpha,20alpha,21-Trihydroxy-5beta-pregnane-11-one + NAD <=> 5beta-Pregnane-3alpha,21-diol-11,20-dione + NADH + H+  (cytosol)
   Genes: aza:AZKH_2309

5. Pregnanediol:NAD+ oxidoreductase, EC 1.1.1.53
   Diol + NAD <=> 3alpha-Hydroxy-5beta-pregnane-20-one + NADH + H+  (cytosol)
   Genes: aza:AZKH_2309

Genes: btho:Btheta7330_01094, vir:X953_15095, aza:AZKH_2309

Subsystem: Steroid hormone biosynthesis